Coenzyme A biosynthesis in Deinococcus radiophilus

Class: Cofactor biosynthesis. Proteins placed by automatic annotation (unreviewed entries).

Sub-pathway: CoA from (R)-pantothenate
Step 1 of 5: pantothenate kinase (EC 2.7.1.33). Genes: coaX (EJ104_01390, A0A431W668)
  (R)-pantothenate + ATP = (R)-4'-phosphopantothenate + ADP + H(+) [RHEA:16373]
Step 3 of 5: phosphopantothenoylcysteine decarboxylase (EC 4.1.1.36); phosphopantothenate--cysteine ligase (CTP) (EC 6.3.2.5). Genes: coaBC (EJ104_08180, A0A3S0IL37)
  N-[(R)-4-phosphopantothenoyl]-L-cysteine + H(+) = (R)-4'-phosphopantetheine + CO2 [RHEA:16793]
  (R)-4'-phosphopantothenate + L-cysteine + CTP = N-[(R)-4-phosphopantothenoyl]-L-cysteine + CMP + diphosphate + H(+) [RHEA:19397]
Step 4 of 5: pantetheine-phosphate adenylyltransferase (EC 2.7.7.3). Genes: coaD (EJ104_06645, A0A431VWJ7)
  (R)-4'-phosphopantetheine + ATP + H(+) = 3'-dephospho-CoA + diphosphate [RHEA:19801]
Step 5 of 5: dephospho-CoA kinase (EC 2.7.1.24). Genes: coaE (EJ104_04510, A0A431VZB7)
  3'-dephospho-CoA + ATP = ADP + CoA + H(+) [RHEA:18245]
